Pyridoxine 5'-phosphate biosynthesis in Paracoccus seriniphilus

Class: Cofactor biosynthesis. Proteins placed by automatic annotation (unreviewed entries).

Sub-pathway: pyridoxine 5'-phosphate from D-erythrose 4-phosphate
Step 4 of 5: 4-hydroxythreonine-4-phosphate dehydrogenase (EC 1.1.1.262). Genes: pdxA (SAMN05444959_101322, A0A239PLU3)
  4-(phosphooxy)-L-threonine + NAD(+) = 3-amino-2-oxopropyl phosphate + CO2 + NADH [RHEA:32275]
Step 5 of 5: pyridoxine 5'-phosphate synthase (EC 2.6.99.2). Genes: pdxJ (SAMN05444959_104146, A0A239PRS5)
  3-amino-2-oxopropyl phosphate + 1-deoxy-D-xylulose 5-phosphate = pyridoxine 5'-phosphate + phosphate + 2 H2O + H(+) [RHEA:15265]
